Inositol phosphate metabolism in unclassified Lachnospiraceae (metagenomic species pangenome msp_0740)
Subsystem of Gut microbiome atlas model msp_0740, a genome-scale metabolic model of unclassified Lachnospiraceae (metagenomic species pangenome msp_0740). It holds 3 reactions.
The model file names no subsystems; reactions are grouped by the subsystem or pathway that their identifiers have in BiGG, VMH, KEGG or MetaCyc, so a group may be only a fragment of its pathway.

- H2O + Inositol 1-phosphate -> Phosphate + H+ + L-Inositol in the cytosol. myo-Inositol 1-phosphate phosphahydrolase (EC 3.1.3.25), no gene assigned.
- H2O + Inositol 4-phosphate -> Phosphate + H+ + L-Inositol in the cytosol. myo-Inositol 4-phosphate phosphahydrolase (EC 3.1.3.25), no gene assigned.
- ATP + 1-Phosphatidyl-myo-inositol -> ADP + Phosphatidylinositol 4-phosphate in the cytosol. ATP:1-Phosphatidyl-1D-myo-inositol 4-phosphotransferase (EC 2.7.1.67), no gene assigned.